Organism: Glycine max
Source: MapMan bin assignment (MapMan store resource 533)

Genes assigned to this bin (2):
- LOC100808220 (SWR1-complex protein 4)
- LOC100818926 (SWR1-complex protein 4)

MapMan bin: Chromatin organisation > post-translational histone modification > histone acetylation > NuA4 histone acetyltransferase complex > module shared with NuA4/SWR1 complexes > recruitment factor component SWC4
Identifier: 12.3.2.1.5.3
Parent bin: Chromatin organisation > post-translational histone modification > histone acetylation > NuA4 histone acetyltransferase complex > module shared with NuA4/SWR1 complexes
